Fatty acid metabolism in Angiostrongylus costaricensis

Class: Lipid metabolism. Proteins placed by automatic annotation (unreviewed entries).

Other members. Genes: ACOC_LOCUS8446 (A0A158PJ84)
